CTP biosynthesis via de novo pathway in Nesospiza acunhae

Class: Pyrimidine metabolism. Proteins placed by automatic annotation (unreviewed entries).

Sub-pathway: CTP from UDP
Step 2 of 2: CTP synthase (glutamine hydrolyzing) (EC 6.3.4.2). Genes: Ctps2 (NESACU_R11421, A0A7K7RIQ5), Ctps1 (NESACU_R03002, A0A7K7RXF8)
  UTP + L-glutamine + ATP + H2O = CTP + L-glutamate + ADP + phosphate + 2 H(+) [RHEA:26426]
